# Ascorbate and aldarate metabolism - Camelina sativa (false flax)
KEGG pathway csat00053
Organism: Camelina sativa (false flax) (Eukaryotes > Plants > Eudicots > Mustard family)
Genes are placed on KEGG's reference pathway by orthology. The organism may not use every step.
Class: Metabolism > Carbohydrate metabolism

## Ascorbate biosynthesis, plants, fructose-6P => ascorbate (module M00114, complete in this genome)
1) D-Fructose 6-phosphate => D-Mannose 6-phosphate. D-Mannose 6-phosphate <=> D-Fructose 6-phosphate (R00772, EC 5.3.1.8). Catalysed by mannose-6-phosphate isomerase: 104701306, 104744335, 104750503, 104763873, 104776610, 104787711.
2) D-Mannose 6-phosphate <=> D-Mannose 1-phosphate (R01818, EC 5.4.2.8). Catalysed by phosphomannomutase: 104783155, 104784738, 104793551.
3) D-Mannose 1-phosphate => GDP-mannose. GTP + D-Mannose 1-phosphate <=> Diphosphate + GDP-mannose (R00885, EC 2.7.7.13). Catalysed by mannose-1-phosphate guanylyltransferase: 104699147, 104702220, 104712197, 104713130, 104717137, 104721789, 104721792, 104747142, 104751360, 104766503, 104782435, 104785451, 104792809, 104793863.
4) GDP-mannose <=> GDP-L-galactose (R00889, EC 5.1.3.18). Catalysed by GDP-D-mannose 3', 5'-epimerase: 104771306, 104736843, 104707129.
5) GDP-L-galactose => beta-L-Galactose 1-phosphate. GDP-L-galactose + D-Mannose 1-phosphate <=> beta-L-Galactose 1-phosphate + GDP-mannose (R07678, EC 2.7.7.69). Catalysed by GDP-L-galactose phosphorylase: 104761532, 104722245, 104731426, 104726045, 104730704, 104717545.
6) beta-L-Galactose 1-phosphate => L-Galactose. beta-L-Galactose 1-phosphate + H2O <=> L-Galactose + Orthophosphate (R07674, EC 3.1.3.93). Catalysed by inositol-phosphate phosphatase / L-galactose 1-phosphate phosphatase: 104763907, 104744369, 104779537, 104756767; inositol-phosphate phosphatase / L-galactose 1-phosphate phosphatase / histidinol-phosphatase: 104729217, 104720823, 104716190.
7) L-Galactose => L-Galactono-1,4-lactone. L-Galactose + NAD+ <=> L-Galactono-1,4-lactone + NADH + H+ (R07675, EC 1.1.1.316). Catalysed by L-galactose dehydrogenase: 104716785, 104729882, 104721448.
8) L-Galactono-1,4-lactone => Ascorbate. L-Galactono-1,4-lactone + 2 Ferricytochrome c <=> Ascorbate + 2 Ferrocytochrome c + 2 H+ (R00640, EC 1.3.2.3). Catalysed by L-galactono-1,4-lactone dehydrogenase: 104711271, 104780602, 104791004.

## UDP-GlcA biosynthesis, myo-inositol => GlcA => UDP-GlcA (module M00994, complete in this genome)
1) myo-Inositol => D-Glucuronate. myo-Inositol + Oxygen <=> D-Glucuronate + H2O (R01184, EC 1.13.99.1). Catalysed by inositol oxygenase: 104761726, 104766857, 104740121, 104717620, 104733461, 104726212, 104722330, 104702483, 104773301, 104755750, 104730781, 104747914.
2) D-Glucuronate <=> D-Glucuronate 1-phosphate. ATP + D-Glucuronate <=> ADP + D-Glucuronate 1-phosphate (R01476, EC 2.7.1.43). Catalysed by glucuronokinase: 104763727, 104719417, 104769684, 104735465, 104773384, 104705721.
3) D-Glucuronate 1-phosphate => UDP-glucuronate. UTP + D-Glucuronate 1-phosphate <=> Diphosphate + UDP-glucuronate (R01381, EC 2.7.7.64). Catalysed by UDP-sugar pyrophosphorylase: 104761268, 104725768, 104727645, 109127935.

## UDP-GlcA/GalA biosynthesis, UDP-Glc => UDP-GlcA => UDP-GalA (module M00999, complete in this genome)
1) UDP-glucose => UDP-glucuronate. UDP-glucose + H2O + 2 NAD+ <=> UDP-glucuronate + 2 NADH + 2 H+ (R00286, EC 1.1.1.22). Catalysed by UDPglucose 6-dehydrogenase: 104763762, 104780177, 104710785, 104732920, 104790576, 104705825, 104719584, 104741196, 104769790, 104722312, 104735568, 104776627, 104744269, 104756886, 104724283.
2) UDP-glucuronate <=> UDP-D-galacturonate (R01385, EC 5.1.3.6). Catalysed by UDP-glucuronate 4-epimerase: 104766304, 104748507, 104783090, 104737232, 104717153, 104730272, 104711554, 104717728, 104784801, 104705266, 104709060, 104737766, 104707518, 104699455, 104707207, 104721806.

## Further reactions
- D-Glucuronate <=> L-Gulonate. L-Gulonate + NADP+ <=> D-Glucuronate + NADPH + H+ (R01481, EC 1.1.1.2). Catalysed by alcohol dehydrogenase (NADP+): 104782206, 104768291, 104709017, 104734135, 104785708.
- L-Gulono-1,4-lactone => L-xylo-Hexulonolactone. L-Gulono-1,4-lactone + Oxygen <=> L-xylo-Hexulonolactone + Hydrogen peroxide (R03184, EC 1.1.3.8). Catalysed by L-gulonolactone oxidase: 104769386, GULLO2 (104784635), 104788736, 104784633, 104733335, 104733303, 104763519, 104705420, 104773365, 104773373, 104763518, 104793653, 104735167, 104726195, 104733318.
- D-Glucuronolactone <=> D-Glucarate. D-Glucuronolactone + NAD+ + 2 H2O <=> D-Glucarate + NADH + H+ (R02957, EC 1.2.1.3). Catalysed by aldehyde dehydrogenase (NAD+): 104757945, 104791009, 104741078, 104716502, 104777561, 104729807, 104721379, 104721380, 104776500, 104711276, 104729556, 104721144, 104780612, 104742162, 104716719, 104756741, 104756743; aldehyde dehydrogenase family 7 member A1: 104758760, 104778346, 104742930.
- 2,5-Dioxopentanoate <=> 2-Oxoglutarate. 2,5-Dioxopentanoate + NADP+ + H2O <=> 2-Oxoglutarate + NADPH + H+ (R00264, EC 1.2.1.3). Catalysed by aldehyde dehydrogenase (NAD+): 104757945, 104791009, 104741078, 104716502, 104777561, 104729807, 104721379, 104721380, 104776500, 104711276, 104729556, 104721144, 104780612, 104742162, 104716719, 104756741, 104756743.
- Ascorbate => Dehydroascorbate. Oxygen + 2 Ascorbate <=> 2 Dehydroascorbate + 2 H2O (R00068, EC 1.10.3.3). Catalysed by L-ascorbate oxidase: 104765114, 104765115, 104758840, 104758841, 104736191, 104778428, 104778429, 104709266, 104706462, 104706463, 104742997, 104742998, SKS11 (104745583), 104745584, 104777798, 104777807, 104736189.
- Dehydroascorbate <=> Ascorbate. Dehydroascorbate + 2 Glutathione <=> Glutathione disulfide + Ascorbate (R01108, EC 1.8.5.1). Catalysed by glutathione dehydrogenase/transferase: 104769957, 104776068, 104713173, 104702262, 104756300, 104735705, 104740653, 104705963, 104751400.
- Monodehydroascorbate => Ascorbate. NAD+ + 2 Ascorbate <=> NADH + 2 Monodehydroascorbate + H+ (R00095, EC 1.6.5.4). Catalysed by monodehydroascorbate reductase (NADH): 104757987, 104764692, 104791545, 104780024, 104781139, MDAR4 (104790435), 104748097, 104768545, 104711845, 104737819, 104734386, 104710624, 104704015, 104714747, 104753060, 104708760.
- Ascorbate => Dehydroascorbate. Ascorbate + 2 Ferricytochrome c <=> Dehydroascorbate + 2 Ferrocytochrome c + 2 H+ (R07679, EC 1.3.2.3). Catalysed by L-galactono-1,4-lactone dehydrogenase: 104711271, 104780602, 104791004.
- Ascorbate => Monodehydroascorbate. 2 Ascorbate + Hydrogen peroxide <=> 2 Monodehydroascorbate + 2 H2O (R09540, EC 1.11.1.11). Catalysed by L-ascorbate peroxidase: 104766972, 104766975, 104764660, 104765991, 104707160, 104730042, 104747469, 104747470, 104716524, 104729717, 104751645, 104721287, 104736879, 104739373, 104716637, 104716949, 104720283, 104729589, 104713416, 104792024, 104792033, 104754965, 104754395, 104745137, 104702532.
- GDP-mannose <=> GDP-L-gulose (R07672, EC 5.1.3.18). Catalysed by GDP-D-mannose 3', 5'-epimerase: 104771306, 104736843, 104707129.
- GDP-L-gulose <=> GDP-L-galactose (R07673, EC 5.1.3.-). Catalysed by GDP-D-mannose 3', 5'-epimerase: 104771306, 104736843, 104707129.

## Compounds on the reference map, across all species
Pyruvate; 2-Oxoglutarate; UDP-glucose; Ascorbate; GDP-mannose; myo-Inositol; UDP-glucuronate; D-Glucuronate; D-Arabinose; D-Xylulose 5-phosphate; L-Arabinose; D-Galacturonate; 2,5-Dioxopentanoate; L-Arabinonate; D-Tagaturonate; UDP-D-galacturonate; 3-Dehydro-L-gulonate; D-Arabinono-1,4-lactone; 5-Dehydro-4-deoxy-D-glucarate; 2-Dehydro-3-deoxy-L-arabinonate; L-Gulonate; D-Glucarate; D-Arabinonate; D-Galactarate; L-Gulono-1,4-lactone; Monodehydroascorbate; L-Ribulose 5-phosphate; L-Arabinono-1,4-lactone; L-Galactono-1,4-lactone; 2-Hydroxy-3-oxopropanoate; Threonate; L-Galactose; GDP-L-galactose; D-Glucuronolactone; beta-D-Glucuronoside; 3-Dehydro-L-threonate; L-xylo-Hexulonolactone; L-Xylulose 5-phosphate; 2-Dehydro-3-deoxy-D-xylonate; 2-Dehydro-3-deoxy-D-glucarate; 1-Phospho-alpha-D-galacturonate; (4R,5S)-4,5,6-Trihydroxy-2,3-dioxohexanoate; D-Glucuronate 1-phosphate; L-Xylonate; L-Lyxonate; Dehydroascorbate; Dehydro-D-arabinono-1,4-lactone; 3-Dehydro-L-gulonate 6-phosphate; L-Gulose; L-Gulose 1-phosphate; GDP-L-gulose; beta-L-Galactose 1-phosphate; L-Galactonate; L-Ascorbate 6-phosphate; D-Galactaro-1,5-lactone; D-Galactaro-1,4-lactone; L-Galactono-1,5-lactone

## Modules complete in this genome
- Ascorbate biosynthesis, plants, fructose-6P => ascorbate (M00114)
- UDP-GlcA/GalA biosynthesis, UDP-Glc => UDP-GlcA => UDP-GalA (M00999)
- UDP-GlcA biosynthesis, myo-inositol => GlcA => UDP-GlcA (M00994)

## Related pathways
- Citrate cycle (TCA cycle); Pentose and glucuronate interconversions; Fructose and mannose metabolism; Amino sugar and nucleotide sugar metabolism; Glyoxylate and dicarboxylate metabolism
